Path2Models BMID000000141488: Cyanoamino acid metabolism
Organism: Brucella ovis (strain ATCC 25840 / 63/290 / NCTC 10512)
3 reactions and 7 genes.
The model assigns no subsystems; reactions are grouped by the KEGG pathway of their KEGG reaction, so a group may be only a fragment of its pathway. Arrows are two-way because the pipeline did not curate directions.

reaction | equation | compartment | EC | gene rule | PMID
5,10-Methylenetetrahydrofolate:glycine hydroxymethyltransferase | (6R)-5,10-methylenetetrahydrofolate + H2O + glycine <=> L-serine + (6S)-5,6,7,8-tetrahydrofolate | intracellular | 2.1.2.1 | glyA [BOV_0758] or gcvT [BOV_A0681] or MetaCyc_GH2V_756_MONOMER | -
L-Asparagine amidohydrolase | NH4(+) + L-aspartate(1-) <=> L-asparagine zwitterion + H2O | intracellular | 3.5.1.1, 3.5.1.38, 3.5.5.4 | BOV_RS09250 [BOV_1886] or BOV_RS09260 [BOV_1888] or MetaCyc_GH2V_1883_MONOMER or MetaCyc_GH2V_1885_MONOMER | -
L-aspartate:ammonia ligase (AMP-forming) | H(+) + diphosphate(3-) + AMP + L-asparagine zwitterion <=> NH4(+) + ATP + L-aspartate(1-) | intracellular | 6.3.1.1, 6.3.5.4 | BOV_RS09250 [BOV_1886] or BOV_RS09260 [BOV_1888] | -

Genes: BOV_RS09250, BOV_RS09260, MetaCyc_GH2V_1883_MONOMER, MetaCyc_GH2V_1885_MONOMER, glyA, gcvT, MetaCyc_GH2V_756_MONOMER